Organism: Aquilegia oxysepala
Source: MapMan bin assignment (PLAZA 5.0)

Genes assigned to this bin (1):
- Aqoxy1G00411

MapMan bin: Amino acid metabolism > degradation > branched-chain amino acid > leucine > hydroxymethylglutaryl-CoA lyase
Identifier: 4.2.7.5.2
Parent bin: Amino acid metabolism > degradation > branched-chain amino acid > leucine
